Lipoprotein biosynthesis (diacylglyceryl transfer) in Paenimyroides tangerinum

Class: Protein modification. Proteins placed by automatic annotation (unreviewed entries).

Member: phosphatidylglycerol--prolipoprotein diacylglyceryl transferase (EC 2.5.1.145). Genes: lgt (EG240_11565, A0A3P3W626)
  L-cysteinyl-[prolipoprotein] + a 1,2-diacyl-sn-glycero-3-phospho-(1'-sn-glycerol) = an S-1,2-diacyl-sn-glyceryl-L-cysteinyl-[prolipoprotein] + sn-glycerol 1-phosphate + H(+) [RHEA:56712]
